GMP biosynthesis in Steroidobacter denitrificans

Class: Purine metabolism. Proteins placed by automatic annotation (unreviewed entries).

Sub-pathway: GMP from XMP (L-Gln route)
Step 1 of 1: GMP synthase (glutamine-hydrolyzing) (EC 6.3.5.2). Genes: guaA (ACG33_06670, A0A127FB15)
  XMP + L-glutamine + ATP + H2O = GMP + L-glutamate + AMP + diphosphate + 2 H(+) [RHEA:11680]
